# Sulfur relay system - Halothiobacillus neapolitanus
KEGG pathway hna04122
Organism: Halothiobacillus neapolitanus (Prokaryotes > Bacteria > other Gammaproteobacteria > Halothiobacillus)
Genes are placed on KEGG's reference pathway by orthology. The organism may not use every step.
Class: Genetic Information Processing > Folding, sorting and degradation

Ubiquitin and ubiquitin-like proteins (Ubls) are signalling messengers that control many cellular functions, such as cell proliferation, apoptosis, and DNA repair. It is suggested that Ub-protein modification evolved from prokaryotic sulfurtransfer systems. Molybdenum cofactor (Moco) and thiamin are sulfur-containing cofactors whose biosynthesis includes a key sulfur transfer step that uses unique sulfur carrier proteins, MoaD and ThiS. Ubiquitin, MoaD, and ThiS are all structurally related proteins whose C-termini are activated through adenylation by homologous E1-like enzymes. s2T biosynthesis may share similar chemistry with Moco and thiamin synthesis. In Saccharomyces cerevisiae, Urm1 and Uba4 function as part of a ubl protein conjugation system, though they have sequence homology to bacterial sulfur-transfer enzymes and the ability to function in sulfur transfer.

Interactions and regulation (reference wiring, genes placed by orthology):
Key: -> activation, -| inhibition, => induced expression, =| repressed expression, --- binding, -+- dissociation, ..> indirect effect, -/- lost interaction, ... state change.
Hneap_1853 [moaD] --- Hneap_1047 [moeB]
Hneap_1853 [moaD] -> Hneap_0588 [MOCS2B]

Genes:
Hneap_0560: Rhodanese domain protein [K01011; EC 2.8.1.1, 2.8.1.2]
Hneap_1565: Rhodanese domain protein [K01011; EC 2.8.1.1, 2.8.1.2]
Hneap_2209: Rhodanese domain protein [K01011; EC 2.8.1.1, 2.8.1.2]
Hneap_0198: Rhodanese domain protein [K01011; EC 2.8.1.1, 2.8.1.2]
Hneap_1905: SirA family protein [K04085; EC 2.8.1.-]
Hneap_1948: tRNA (5-methylaminomethyl-2-thiouridylate)-methyltransferase [K00566; EC 2.8.1.13]
Hneap_0588: molybdopterin biosynthesis MoaE protein [K03635; EC 2.8.1.12]
Hneap_0591: molybdenum cofactor biosynthesis protein A [K03639; EC 4.1.99.22]
Hneap_1853: thiamineS protein [K03636]
Hneap_1047: UBA/THIF-type NAD/FAD binding protein [K21029; EC 2.7.7.80]
Hneap_0590: molybdenum cofactor biosynthesis protein C [K03637; EC 4.6.1.17]
Hneap_1911: molybdenum cofactor biosynthesis protein B [K03638; EC 2.7.7.75]
Hneap_2136: thiamine biosynthesis protein ThiS [K03154]
